Pyruvate metabolism - Sphingomonas psychrotolerans
KEGG pathway sphc00620
Organism: Sphingomonas psychrotolerans (Prokaryotes > Bacteria > Alphaproteobacteria > Sphingomonas)
Projected from a reference pathway through KEGG orthologs, so not all of it need apply to this organism.
Class: Metabolism > Carbohydrate metabolism

## Pyruvate oxidation, pyruvate => acetyl-CoA (module M00307, complete in this genome)
Step 1: Pyruvate + Thiamin diphosphate => 2-(alpha-Hydroxyethyl)thiamine diphosphate. Pyruvate + Thiamin diphosphate <=> 2-(alpha-Hydroxyethyl)thiamine diphosphate + CO2 (R00014, EC 1.2.4.1). Catalysed by pyruvate dehydrogenase E1 component subunit alpha: pdhA (CVN68_05205); pyruvate dehydrogenase E1 component subunit beta: CVN68_05200.
Step 2: 2-(alpha-Hydroxyethyl)thiamine diphosphate + Enzyme N6-(lipoyl)lysine <=> [Dihydrolipoyllysine-residue acetyltransferase] S-acetyldihydrolipoyllysine + Thiamin diphosphate (R03270, EC 1.2.4.1). Catalysed by pyruvate dehydrogenase E1 component subunit alpha: pdhA; pyruvate dehydrogenase E1 component subunit beta: CVN68_05200.
Step 3: [Dihydrolipoyllysine-residue acetyltransferase] S-acetyldihydrolipoyllysine <=> Acetyl-CoA + Enzyme N6-(dihydrolipoyl)lysine. Acetyl-CoA + Enzyme N6-(dihydrolipoyl)lysine <=> CoA + [Dihydrolipoyllysine-residue acetyltransferase] S-acetyldihydrolipoyllysine (R02569, EC 2.3.1.12). Catalysed by pyruvate dehydrogenase E2 component (dihydrolipoyllysine-residue acetyltransferase): CVN68_09945.
* Alternative to steps 1-3: Pyruvate => Acetyl-CoA. Pyruvate + CoA + NAD+ <=> Acetyl-CoA + CO2 + NADH + H+ (R00209, EC 1.2.1.104). Catalysed by pyruvate dehydrogenase E1 component subunit alpha: pdhA; pyruvate dehydrogenase E1 component subunit beta: CVN68_05200; dihydrolipoyl dehydrogenase: lpdA (CVN68_09965), lpdA (CVN68_18065); pyruvate dehydrogenase E2 component (dihydrolipoyllysine-residue acetyltransferase): CVN68_09945. Alternatively: 2 Reduced ferredoxin + Acetyl-CoA + CO2 + 2 H+ <=> 2 Oxidized ferredoxin + Pyruvate + CoA (R01196, EC 1.2.7.11). Catalysed by 2-oxoglutarate/2-oxoacid ferredoxin oxidoreductase subunit alpha: CVN68_04815; 2-oxoglutarate/2-oxoacid ferredoxin oxidoreductase subunit beta: CVN68_04820.
Step 4: Enzyme N6-(dihydrolipoyl)lysine <=> Enzyme N6-(lipoyl)lysine. Enzyme N6-(dihydrolipoyl)lysine + NAD+ <=> Enzyme N6-(lipoyl)lysine + NADH + H+ (R07618, EC 1.8.1.4). Catalysed by dihydrolipoyl dehydrogenase: lpdA.

## CAM (Crassulacean acid metabolism), dark (module M00168, complete in this genome)
Step 1: Phosphoenolpyruvate + CO2 => Oxaloacetate. Orthophosphate + Oxaloacetate <=> H2O + Phosphoenolpyruvate + CO2 (R00345, EC 4.1.1.31). Catalysed by phosphoenolpyruvate carboxylase: CVN68_12675.
Step 2: Oxaloacetate <=> (S)-Malate. (S)-Malate + NAD+ <=> Oxaloacetate + NADH + H+ (R00342, EC 1.1.1.37). Catalysed by malate dehydrogenase: mdh (CVN68_18095).

## Further reactions
* (S)-Malate <=> Pyruvate + CO2. (S)-Malate + NADP+ <=> Pyruvate + CO2 + NADPH + H+ (R00216, EC 1.1.1.40). Catalysed by malate dehydrogenase (oxaloacetate-decarboxylating)(NADP+): CVN68_19540.
* Phosphoenolpyruvate => Pyruvate. ATP + Pyruvate <=> ADP + Phosphoenolpyruvate (R00200, EC 2.7.1.40). Catalysed by pyruvate kinase: pyk (CVN68_18795).
* Acetyl phosphate => Acetate. Acetyl phosphate + H2O <=> Acetate + Orthophosphate (R00317, EC 3.6.1.7). Catalysed by acylphosphatase: CVN68_03835.
* Acetate <=> Acetyl-CoA. ATP + Acetate + CoA <=> ADP + Acetyl-CoA + Orthophosphate (R00229, EC 6.2.1.13). Catalysed by acetate---CoA ligase (ADP-forming): CVN68_17205, CVN68_17335.
* Acetate <=> Acetyl adenylate. ATP + Acetate <=> Diphosphate + Acetyl adenylate (R00316, EC 6.2.1.1). Catalysed by acetyl-CoA synthetase: acs (CVN68_18250).
* Acetyl adenylate <=> Acetyl-CoA. Acetyl adenylate + CoA <=> AMP + Acetyl-CoA (R00236, EC 6.2.1.1). Catalysed by acetyl-CoA synthetase: acs.
* Acetyl-CoA => Acetoacetyl-CoA. 2 Acetyl-CoA <=> CoA + Acetoacetyl-CoA (R00238, EC 2.3.1.9). Catalysed by acetyl-CoA C-acetyltransferase: CVN68_02625, CVN68_06715, CVN68_11055.
* Acetyl-CoA => (S)-Malate. (S)-Malate + CoA <=> Acetyl-CoA + H2O + Glyoxylate (R00472, EC 2.3.3.9). Catalysed by malate synthase: CVN68_06685.
* Acetate <=> Acetyl-CoA. Succinyl-CoA + Acetate <=> Acetyl-CoA + Succinate (R10343, EC 2.8.3.18). Catalysed by succinyl-CoA:acetate CoA-transferase: CVN68_17670.
* Acetyl-CoA => Malonyl-CoA. ATP + Acetyl-CoA + HCO3- <=> ADP + Orthophosphate + Malonyl-CoA (R00742, EC 6.4.1.2). Catalysed by acetyl-CoA carboxylase, biotin carboxylase subunit: accC (CVN68_20935); acetyl-CoA carboxylase carboxyl transferase subunit alpha: CVN68_00680; acetyl-CoA carboxylase carboxyl transferase subunit beta: CVN68_05070; acetyl-CoA carboxylase biotin carboxyl carrier protein: accB (CVN68_20940).
* Acetyl-CoA => alpha-Isopropylmalate. alpha-Isopropylmalate + CoA <=> Acetyl-CoA + 3-Methyl-2-oxobutanoic acid + H2O (R01213, EC 2.3.3.13). Catalysed by 2-isopropylmalate synthase: leuA (CVN68_00990).
* Pyruvate <=> (R)-Lactate. (R)-Lactate + Quinone <=> Pyruvate + Hydroquinone (R11591, EC 1.1.5.12). Catalysed by D-lactate dehydrogenase (quinone): CVN68_12590.
* (R)-Lactate <=> Pyruvate. (R)-Lactate + NAD+ <=> Pyruvate + NADH + H+ (R00704, EC 1.1.1.28). Catalysed by D-lactate dehydrogenase (quinone): CVN68_12590.
* Oxaloacetate <=> Phosphoenolpyruvate. ATP + Oxaloacetate <=> ADP + Phosphoenolpyruvate + CO2 (R00341, EC 4.1.1.49). Catalysed by phosphoenolpyruvate carboxykinase (ATP): CVN68_03995.
* Phosphoenolpyruvate => Pyruvate. Nucleoside triphosphate + Pyruvate <=> NDP + Phosphoenolpyruvate (R02320, EC 2.7.1.40). Catalysed by pyruvate kinase: pyk.
* (S)-Malate <=> Fumarate. (S)-Malate <=> Fumarate + H2O (R01082, EC 4.2.1.2). Catalysed by fumarate hydratase, class II: fumC (CVN68_18475).
* (S)-Lactate => Pyruvate. (S)-Lactate + 2 Ferricytochrome c <=> Pyruvate + 2 Ferrocytochrome c + 2 H+ (R00196, EC 1.1.2.3). Catalysed by L-lactate dehydrogenase (cytochrome): lldD (CVN68_01410).
* Acetaldehyde <=> Acetate. Acetaldehyde + NAD+ + H2O <=> Acetate + NADH + H+ (R00710, EC 1.2.1.3). Catalysed by aldehyde dehydrogenase (NAD+): CVN68_10120, CVN68_17340.
* Ethanol <=> Acetaldehyde. Ethanol + NAD+ <=> Acetaldehyde + NADH + H+ (R00754, EC 1.1.1.1). Catalysed by S-(hydroxymethyl)glutathione dehydrogenase / alcohol dehydrogenase: CVN68_04160, CVN68_15655; alcohol dehydrogenase, propanol-preferring: CVN68_17660.
* (R)-S-Lactoylglutathione => (R)-Lactate. (R)-S-Lactoylglutathione + H2O <=> Glutathione + (R)-Lactate (R01736, EC 3.1.2.6). Catalysed by hydroxyacylglutathione hydrolase: CVN68_14800, gloB (CVN68_19850).
* (R)-S-Lactoylglutathione <=> Methylglyoxal. (R)-S-Lactoylglutathione <=> Glutathione + Methylglyoxal (R02530, EC 4.4.1.5). Catalysed by lactoylglutathione lyase: CVN68_19835.

## Compounds on the reference map, across all species
Pyruvate; Acetyl-CoA; Acetate; Oxaloacetate; Succinate; Formate; Thiamin diphosphate; Phosphoenolpyruvate; Malonyl-CoA; Acetaldehyde; Fumarate; (S)-Malate; (S)-Lactate; Acetyl phosphate; (R)-Lactate; Acetoacetyl-CoA; (S)-Lactaldehyde; Ethanol; Methylglyoxal; (R)-Lactaldehyde; (R)-2-Hydroxybutane-1,2,4-tricarboxylate; (R)-2-Ethylmalate; alpha-Isopropylmalate; Acetylenedicarboxylate; (R)-S-Lactoylglutathione; 2-Hydroxyethylenedicarboxylate; 2-(alpha-Hydroxyethyl)thiamine diphosphate; Acetyl adenylate; 2-Propylmalate; Enzyme N6-(lipoyl)lysine; Enzyme N6-(dihydrolipoyl)lysine; [Dihydrolipoyllysine-residue acetyltransferase] S-acetyldihydrolipoyllysine

## Modules complete in this genome
* CAM (Crassulacean acid metabolism), dark (M00168)
* Pyruvate oxidation, pyruvate => acetyl-CoA (M00307)

## Related pathways
* Glycolysis / Gluconeogenesis; Citrate cycle (TCA cycle); Fatty acid biosynthesis; Alanine, aspartate and glutamate metabolism; Glycine, serine and threonine metabolism; Valine, leucine and isoleucine biosynthesis; Lysine biosynthesis; Glyoxylate and dicarboxylate metabolism; Propanoate metabolism; Butanoate metabolism; Nicotinate and nicotinamide metabolism
